L-isoleucine biosynthesis in Blautia wexlerae

Class: Amino-acid biosynthesis. Proteins placed by automatic annotation (unreviewed entries).

Sub-pathway: L-isoleucine from 2-oxobutanoate
Step 1 of 4: acetolactate synthase (EC 2.2.1.6). Genes: ilvH_3 (BWLFYP14_01941, A0A173XHE5), ilvH_2 (BWLFYP14_01938, A0A174T4A3), ilvB_2 (BWLFYP14_01942, A0A174T4Z0), ilvH_1 (BWLFYP14_00084, A0A174TNC0), ilvB_3 (BWLFYP14_02244, A0A564WTT1)
  2 pyruvate + H(+) = (2S)-2-acetolactate + CO2 [RHEA:25249]
Step 2 of 4: ketol-acid reductoisomerase (NADP(+)) (EC 1.1.1.86); ketol-acid reductoisomerase [NAD(P)(+)] (EC 1.1.1.383). Genes: ilvC (BWLFYP14_00085, A0A174HBM9)
  (2R)-2,3-dihydroxy-3-methylbutanoate + NADP(+) = (2S)-2-acetolactate + NADPH + H(+) [RHEA:22068]
  (2R,3R)-2,3-dihydroxy-3-methylpentanoate + NADP(+) = (S)-2-ethyl-2-hydroxy-3-oxobutanoate + NADPH + H(+) [RHEA:13493]
Step 3 of 4: dihydroxy-acid dehydratase (EC 4.2.1.9). Genes: ilvD_2 (BWLFYP14_02243, A0A564WU89)
  (2R)-2,3-dihydroxy-3-methylbutanoate = 3-methyl-2-oxobutanoate + H2O [RHEA:24809]
  (2R,3R)-2,3-dihydroxy-3-methylpentanoate = (S)-3-methyl-2-oxopentanoate + H2O [RHEA:27694]
Step 4 of 4: branched-chain-amino-acid transaminase (EC 2.6.1.42). Genes: ilvE (BWLFYP14_01663, A0A174ANR2)
  L-isoleucine + 2-oxoglutarate = (S)-3-methyl-2-oxopentanoate + L-glutamate [RHEA:24801]
  L-valine + 2-oxoglutarate = 3-methyl-2-oxobutanoate + L-glutamate [RHEA:24813]
  L-leucine + 2-oxoglutarate = 4-methyl-2-oxopentanoate + L-glutamate [RHEA:18321]
